phosphatidylcholine biosynthesis III

Organism: Fragaria vesca subsp. Vesca
Source: Fvesca_vescaCyc enzyme list, placed on PMN pathways by enzyme name (computationally predicted pathway/genome database)

Steps:
1. S-adenosyl-L-methionine + O-phosphoethanolamine => H+ + S-adenosyl-L-homocysteine + N-methylethanolamine phosphate (EC 2.1.1.103; 2.1.1.103-RXN)
   enzyme: phosphoethanolamine N-methyltransferase, encoded by FvH4_6g51950, FvH4_7g23080, FvH4_5g17300
2. H+ + N-methylethanolamine phosphate + CTP => CDP-N-methylethanolamine + diphosphate (EC 2.7.7.57; 2.7.7.57-RXN)
   no enzyme is linked to this step in the database
3. CDP-N-methylethanolamine + a 1,2-diacyl-sn-glycerol => a phosphatidyl-N-methylethanolamine + CMP + H+ (EC 2.7.8; RXN4FS-1)
   no enzyme is linked to this step in the database
4. S-adenosyl-L-methionine + a phosphatidyl-N-methylethanolamine => a phosphatidyl-N-dimethylethanolamine + H+ + S-adenosyl-L-homocysteine (EC 2.1.1.71; 2.1.1.71-RXN)
   enzyme: phosphatidyl-N-methylethanolamine N-methyltransferase, encoded by FvH4_4g31120, FvH4_6g28630
5. S-adenosyl-L-methionine + a phosphatidyl-N-dimethylethanolamine => a phosphatidylcholine + S-adenosyl-L-homocysteine + H+ (EC 2.1.1.71; RXN4FS-2)
   no enzyme is linked to this step in the database

Genes (5): FvH4_6g51950, FvH4_7g23080, FvH4_5g17300, FvH4_4g31120, FvH4_6g28630

Identifier: PWY4FS-3
Pathway class: Phosphatidylcholine Biosynthesis
Evidence in the reference record: experimental
References: PMID 16666464, 16666397, 7998981

Summary (from the reference record of this pathway):
Phosphatidylcholine is one of the major constituents of membrane phospholipids (see superpathway of phospholipid biosynthesis II (plants)). The phosphatidylcholine biosynthetic pathways vary among different organisms. There are at least four alternative routes have been reported in plants. Two additional routes were reported in animals[PMID 438165] and bacteria[PMID 10858449]. 1) The Kennedy pathway (phosphatidylcholine biosynthesis I) depends on choline kinase and on the availability of choline. 2) The second pathway (phosphatidylcholine biosynthesis II) depends on three consecutive N-methylation steps that are carried out on phospho-bases, phosphoethanolamine, phospho-N-methylethanolamine, and phospho-N-dimethylethanolamine. 3) The third pathway (depicted here) depends on an initial N-methylation with phospho-base phosphoethanolamine, and followed by two downstream N-methylations on phosphatidyl-bases, phosphatidyl-N-methylethanolamine and phosphatidyl-N-dimethylethanolamine. In plants, phosphatidyl-N-methylethanolamine is believed to be derived from CDP-methylethanolamine, whereas in animals, it is a direct methylation product from phosphatidylethanolamine[PMID 438165]. 4) The forth pathway (phosphatidylcholine biosynthesis IV) depends on two N-methylations with phospho-base phosphoethanolamine and phospho-N-methylethanolamine, followed by a downstream N-methylation on phosphatidyl-base phosphatidyl-N-dimethylethanolamine. Radio tracer experiments with crude cell extracts suggested such a pathway in soybean and carrot [PMID 16666464].
